MapMan bin: Cellular respiration > oxidative phosphorylation > ATP synthase complex > assembly
Species: Oryza sativa Kitaake
Database: MapMan bin assignment (PLAZA 5.0)
Identifier: 2.4.6.3
Parent bin: Cellular respiration > oxidative phosphorylation > ATP synthase complex
Child terms with annotated genes: Cellular respiration > oxidative phosphorylation > ATP synthase complex > assembly > chaperone (ATP10) (1); Cellular respiration > oxidative phosphorylation > ATP synthase complex > assembly > chaperone (ATP11) (1); Cellular respiration > oxidative phosphorylation > ATP synthase complex > assembly > chaperone (ATP12) (1)

Cellular respiration > oxidative phosphorylation > ATP synthase complex > assembly > chaperone (ATP10) (1):
- OsKitaake05g054300

Cellular respiration > oxidative phosphorylation > ATP synthase complex > assembly > chaperone (ATP11) (1):
OsKitaake02g140600

Cellular respiration > oxidative phosphorylation > ATP synthase complex > assembly > chaperone (ATP12) (1):
OsKitaake07g249400
